Organism: Cucumis sativus L.
Source: MapMan bin assignment (PLAZA 5.0)

Component TAF5 (1):
CsaV3_4G036640

Component TAF6 (3):
CsaV3_3G004570, CsaV3_6G037540, CsaV3_7G003000

Component TAF9 (1):
CsaV3_7G034430

Component TAF12 (2):
CsaV3_6G040610, CsaV3_7G034500

MapMan bin: RNA biosynthesis > RNA polymerase II-dependent transcription > transcription co-activation > TAF module shared with SAGA/TFIId complexes
Identifier: 15.3.4.1
Parent bin: RNA biosynthesis > RNA polymerase II-dependent transcription > transcription co-activation
Child terms with annotated genes: RNA biosynthesis > RNA polymerase II-dependent transcription > transcription co-activation > TAF module shared with SAGA/TFIId complexes > component TAF5 (1); RNA biosynthesis > RNA polymerase II-dependent transcription > transcription co-activation > TAF module shared with SAGA/TFIId complexes > component TAF6 (3); RNA biosynthesis > RNA polymerase II-dependent transcription > transcription co-activation > TAF module shared with SAGA/TFIId complexes > component TAF9 (1); RNA biosynthesis > RNA polymerase II-dependent transcription > transcription co-activation > TAF module shared with SAGA/TFIId complexes > component TAF12 (2)
